Proteasome - Rhinolophus hipposideros (lesser horseshoe bat)
KEGG pathway rhii03050
Organism: Rhinolophus hipposideros (lesser horseshoe bat) (Eukaryotes > Animals > Mammals > Chiroptera)
Projected from a reference pathway through KEGG orthologs, so not all of it need apply to this organism.
Only part of this genome's gene assignments is listed here.
Class: Genetic Information Processing > Folding, sorting and degradation

The proteasome is a protein-destroying apparatus involved in many essential cellular functions, such as regulation of cell cycle, cell differentiation, signal transduction pathways, antigen processing for appropriate immune responses, stress signaling, inflammatory responses, and apoptosis. It is capable of degrading a variety of cellular proteins in a rapid and timely fashion and most substrate proteins are modified by ubiquitin before their degradation by the proteasome. The proteasome is a large protein complex consisting of a proteolytic core called the 20S particle and ancillary factors that regulate its activity in various ways. The most common form is the 26S proteasome containing one 20S core particle and two 19S regulatory particles that enable the proteasome to degrade ubiquitinated proteins by an ATP-dependent mechanism. Another form is the immunoproteasome containing two 11S regulatory particles, PA28 alpha and PA28 beta, which are induced by interferon gamma under the conditions of intensified immune response. Other regulatory particles include PA28 gamma and PA200. Although PA28 gamma also belongs to a family of activators of the 20S proteasome, it is localized within the nucleus and forms a homoheptamer. PA28 gamma has been implicated in the regulation of cell cycle progression and apoptosis. PA200 has been identified as a large nuclear protein that stimulates proteasomal hydrolysis of peptides.

Genes:
PSMA1 (308503028): 20S proteasome subunit alpha 6 [K02725; EC 3.4.25.1]
LOC308489769 (308489769): 20S proteasome subunit alpha 2 [K02726; EC 3.4.25.1]
PSMA2 (308510592): 20S proteasome subunit alpha 2 [K02726; EC 3.4.25.1]
PSMA3 (308497751): 20S proteasome subunit alpha 7 [K02727; EC 3.4.25.1]
LOC308502738 (308502738): 20S proteasome subunit alpha 7 [K02727; EC 3.4.25.1]
LOC308509259 (308509259): 20S proteasome subunit alpha 7 [K02727; EC 3.4.25.1]
PSMA4 (308494129): 20S proteasome subunit alpha 3 [K02728; EC 3.4.25.1]
PSMA5 (308487297): 20S proteasome subunit alpha 5 [K02729; EC 3.4.25.1]
PSMA7 (308490943): 20S proteasome subunit alpha 4 [K02731; EC 3.4.25.1]
PSMA8 (308509799): 20S proteasome subunit alpha 4 [K02731; EC 3.4.25.1]
PSMB1 (308491862): 20S proteasome subunit beta 6 [K02732; EC 3.4.25.1]
PSMB2 (308501428): 20S proteasome subunit beta 4 [K02734; EC 3.4.25.1]
LOC308505123 (308505123): 20S proteasome subunit beta 4 [K02734; EC 3.4.25.1]
PSMB3 (308488209): 20S proteasome subunit beta 3 [K02735; EC 3.4.25.1]
PSMB5 (308497540): 20S proteasome subunit beta 5 [K02737; EC 3.4.25.1]
PSMB6 (308488697): 20S proteasome subunit beta 1 [K02738; EC 3.4.25.1]
LOC308494531 (308494531): 20S proteasome subunit beta 1 [K02738; EC 3.4.25.1]
PSMD14 (308498993): 26S proteasome regulatory subunit N11 [K03030]
PSMD8 (308490245): 26S proteasome regulatory subunit N12 [K03031]
PSMD3 (308488778): 26S proteasome regulatory subunit N3 [K03033]
PSMD12 (308489052): 26S proteasome regulatory subunit N5 [K03035]
PSMD11 (308488422): 26S proteasome regulatory subunit N6 [K03036]
PSMD6 (308507665): 26S proteasome regulatory subunit N7 [K03037]
LOC308498054 (308498054): 26S proteasome regulatory subunit T4 [K03064]
PSMC6 (308498307): 26S proteasome regulatory subunit T4 [K03064]
PSMC3 (308504051): 26S proteasome regulatory subunit T5 [K03065]
IFNG (308502196): interferon gamma [K04687]
PSME3 (308488083): proteasome activator subunit 3 (PA28 gamma) [K06698]
PSME4 (308505571): proteasome activator subunit 4 [K06699]
PSMF1 (308491322): proteasome inhibitor subunit 1 (PI31) [K06700]
SEM1 (308510639): 26 proteasome complex subunit DSS1 [K10881]
PSMB11 (308497539): 20S proteasome subunit beta 11 [K11598; EC 3.4.25.1]
